Pyridoxine 5'-phosphate biosynthesis in Soonwooa buanensis

Class: Cofactor biosynthesis. Proteins placed by automatic annotation (unreviewed entries).

Sub-pathway: pyridoxine 5'-phosphate from D-erythrose 4-phosphate
Step 3 of 5: phosphoserine transaminase (EC 2.6.1.52). Genes: serC (SAMN05660477_01744, A0A1T5F2S1)
  4-(phosphooxy)-L-threonine + 2-oxoglutarate = (R)-3-hydroxy-2-oxo-4-phosphooxybutanoate + L-glutamate [RHEA:16573]
  O-phospho-L-serine + 2-oxoglutarate = 3-phosphooxypyruvate + L-glutamate [RHEA:14329]
Step 5 of 5: pyridoxine 5'-phosphate synthase (EC 2.6.99.2). Genes: pdxJ (SAMN05660477_02883, A0A1T5GIE9)
  3-amino-2-oxopropyl phosphate + 1-deoxy-D-xylulose 5-phosphate = pyridoxine 5'-phosphate + phosphate + 2 H2O + H(+) [RHEA:15265]
